Nucleotide Salvage Pathway in Paenibacillus naphthalenovorans 32O Y
Subsystem of EMBL GEMs Paenibacillus naphthalenovorans 32O Y, a genome-scale metabolic model of Paenibacillus naphthalenovorans 32O Y. It holds 94 reactions and 76 genes.
The model file names no subsystems; reactions are grouped by the subsystem or pathway that their identifiers have in BiGG, VMH, KEGG or MetaCyc, so a group may be only a fragment of its pathway.

1. 2',3'-cyclic-nucleotide phosphodiesterase (UMP) (periplasm) (23PDE2pp), EC 3.1.4.16
   2',3'-Cyclic UMP + H2O => 3'-UMP + H+  (periplasm)
   Genes: WP_062409465.1

2. 3'-nucleotidase (UMP) (periplasm) (3NTD2pp), EC 3.1.3.6
   3'-UMP + H2O => Phosphate + Uridine  (periplasm)
   Genes: WP_062409465.1

3. 2',3'-cyclic-nucleotide phosphodiesterase (CMP) (periplasm) (23PDE4pp), EC 3.1.4.16
   2',3'-Cyclic CMP + H2O => 3'-cmp + H+  (periplasm)
   Genes: WP_062409465.1

4. 3'-nucleotidase (CMP) (periplasm) (3NTD4pp), EC 3.1.3.6
   3'-cmp + H2O => Cytidine + Phosphate  (periplasm)
   Genes: WP_062409465.1

5. 2',3'-cyclic-nucleotide phosphodiesterase (AMP) (periplasm) (23PDE7pp), EC 3.1.4.16
   2',3'-Cyclic AMP + H2O => 3'-AMP + H+  (periplasm)
   Genes: WP_062409465.1

6. 3'-nucleotidase (AMP) (periplasm) (3NTD7pp), EC 3.1.3.6
   3'-AMP + H2O => Adenosine + Phosphate  (periplasm)
   Genes: WP_062409465.1

7. 2',3'-cyclic-nucleotide phosphodiesterase (GMP) (periplasm) (23PDE9pp), EC 3.1.4.16
   2',3'-Cyclic GMP + H2O => 3'-GMP + H+  (periplasm)
   Genes: WP_062409465.1

8. 3'-nucleotidase (GMP) (periplasm) (3NTD9pp), EC 3.1.3.6
   3'-GMP + H2O => Guanosine + Phosphate  (periplasm)
   Genes: WP_062409465.1

9. Adenylate kinase (ADK1), EC 2.7.4.3
   AMP + ATP <=> 2 ADP  (cytosol)
   Genes: WP_062410379.1

10. Adenylate cyclase (ADNCYC), EC 4.6.1.1
   ATP => CAMP + Diphosphate  (cytosol)
   Genes: WP_082660650.1

11. 3',5'-cyclic-nucleotide phosphodiesterase (PDE1), EC 3.1.4.53
   CAMP + H2O => AMP + H+  (cytosol)
   Genes: WP_062409630.1 or WP_082660630.1

12. ATP amine hydrolysis (spontaneous) (ATPHs), EC 3.5.4.18
   ATP + H+ + H2O => ITP + Ammonium  (cytosol)
   Genes: none (spontaneous)

13. Nucleoside-triphosphatase (ITP) (NTP10), EC 3.6.1.5
   H2O + ITP => H+ + IDP + Phosphate  (cytosol)
   Genes: WP_062407880.1

14. Nucleoside triphosphate pyrophosphorylase (itp) (NTPP9), EC 3.6.1.8
   H2O + ITP => H+ + IMP + Diphosphate  (cytosol)
   Genes: WP_062409276.1 or WP_082660912.1

15. Cytosine deaminase (CSND), EC 3.5.4.1
   Cytosine + H+ + H2O => Ammonium + Uracil  (cytosol)
   Genes: WP_062408378.1

16. Deoxyuridine phosphorylase (DURIPP), EC 2.4.2.4
   Deoxyuridine + Phosphate <=> 2-Deoxy-D-ribose 1-phosphate + Uracil  (cytosol)
   Genes: WP_062408911.1 or WP_062408913.1

17. Purine-nucleoside phosphorylase (Deoxyadenosine) (PUNP2), EC 2.4.2.1
   Deoxyadenosine + Phosphate <=> 2-Deoxy-D-ribose 1-phosphate + Adenine  (cytosol)
   Genes: WP_054817789.1 or WP_062408913.1

18. Purine-nucleoside phosphorylase (Deoxyguanosine) (PUNP4), EC 2.4.2.4
   Deoxyguanosine + Phosphate <=> 2-Deoxy-D-ribose 1-phosphate + Guanine  (cytosol)
   Genes: WP_054817789.1 or WP_062408913.1

19. Purine-nucleoside phosphorylase (Deoxyinosine) (PUNP6), EC 2.4.2.4
   Deoxyinosine + Phosphate <=> 2-Deoxy-D-ribose 1-phosphate + Hypoxanthine  (cytosol)
   Genes: WP_054817789.1 or WP_062408913.1

20. Thymidine phosphorylase (TMDPP), EC 2.4.2.4
   Phosphate + Thymidine <=> 2-Deoxy-D-ribose 1-phosphate + Thymine  (cytosol)
   Genes: WP_062408911.1

21. Hypoxanthine dehydrogenase (HXAND), EC 1.17.1.4
   H2O + Hypoxanthine + NAD+ => H+ + NADH + Xanthine  (cytosol)
   Genes: WP_054820022.1 or WP_062408383.1 or WP_062409783.1 or WP_082660740.1 or WP_082660872.1 or (WP_062409770.1 and WP_062409869.1 and WP_062409870.1)

22. Purine-nucleoside phosphorylase (Xanthosine) (PUNP7), EC 2.4.2.1
   Phosphate + Xanthosine <=> Alpha-D-Ribose 1-phosphate + Xanthine  (cytosol)
   Genes: WP_054817789.1 or WP_062408913.1

23. Purine-nucleoside phosphorylase (Adenosine) (PUNP1), EC 2.4.2.1
   Adenosine + Phosphate <=> Adenine + Alpha-D-Ribose 1-phosphate  (cytosol)
   Genes: WP_054817789.1 or WP_062408913.1

24. Adenine deaminase (ADD), EC 3.5.4.2
   Adenine + H+ + H2O => Hypoxanthine + Ammonium  (cytosol)
   Genes: WP_062406317.1 or WP_062409570.1

25. Hypoxanthine phosphoribosyltransferase (Hypoxanthine) (HXPRT), EC 2.4.2.8
   Hypoxanthine + 5-Phospho-alpha-D-ribose 1-diphosphate => IMP + Diphosphate  (cytosol)
   Genes: WP_054819654.1

26. Purine-nucleoside phosphorylase (Inosine) (PUNP5), EC 2.4.2.15
   Inosine + Phosphate <=> Hypoxanthine + Alpha-D-Ribose 1-phosphate  (cytosol)
   Genes: WP_054817789.1 or WP_062408913.1

27. Purine-nucleoside phosphorylase (Guanosine) (PUNP3), EC 2.4.2.15
   Guanosine + Phosphate <=> Guanine + Alpha-D-Ribose 1-phosphate  (cytosol)
   Genes: WP_054817789.1 or WP_062408913.1

28. Guanine phosphoribosyltransferase (GUAPRT), EC 2.4.2.8
   Guanine + 5-Phospho-alpha-D-ribose 1-diphosphate => GMP + Diphosphate  (cytosol)
   Genes: WP_054819654.1 or WP_062409224.1

29. Guanylate kinase (GMP:ATP) (GK1), EC 2.7.4.8
   ATP + GMP <=> ADP + GDP  (cytosol)
   Genes: WP_062407867.1 or WP_062409975.1

30. 5'-nucleotidase (GMP) (NTD9), EC 3.1.3.5
   GMP + H2O => Guanosine + Phosphate  (cytosol)
   Genes: WP_062409465.1

31. Pyrimidine-nucleoside phosphorylase (uracil) (PYNP2r), EC 2.4.2.3
   Phosphate + Uridine <=> Alpha-D-Ribose 1-phosphate + Uracil  (cytosol)
   Genes: WP_062408911.1

32. Pyrimidine oxygenase (PYROX)
   H+ + NADH + O2 + Uracil => NAD+ + Ureidoacrylate peracid  (cytosol)
   Genes: (WP_062406623.1 and WP_062408865.1) or (WP_062408865.1 and WP_062409348.1)

33. Peroxyureidoacrylate hydrolase (URACPAH), EC 3.5.1.110
   H2O + Ureidoacrylate peracid => Carbamate + H+ + Peroxyaminoacrylate  (cytosol)
   Genes: WP_062410946.1

34. Carbamate deaminase (CBMD), EC 4.2.1.104
   Carbamate + 2 H+ => CO2 + Ammonium  (cytosol)
   Genes: none (spontaneous)

35. Peroxyaminoacrylate reductase (POAACR)
   NADH + Peroxyaminoacrylate => 3-Aminoacrylate + H2O + NAD+  (cytosol)
   Genes: WP_054819637.1

36. 3-aminoacrylate hydrolase (3AMACHYD), EC 3.5.1.-
   3-Aminoacrylate + H+ + H2O => Malonate semialdehyde + Ammonium  (cytosol)
   Genes: WP_062409553.1 or WP_082660835.1

37. Uracil phosphoribosyltransferase (UPPRT), EC 2.4.2.9
   5-Phospho-alpha-D-ribose 1-diphosphate + Uracil => Diphosphate + UMP  (cytosol)
   Genes: WP_054817707.1 or WP_054818103.1

38. 5'-nucleotidase (UMP) (NTD2), EC 3.1.3.5
   H2O + UMP => Phosphate + Uridine  (cytosol)
   Genes: WP_054818218.1 or WP_054820126.1 or WP_062407313.1 or WP_062409465.1

39. UMP kinase (UMPK), EC 2.7.4.4
   ATP + UMP <=> ADP + UDP  (cytosol)
   Genes: WP_054818268.1 or WP_062407992.1

40. Adenine phosphoribosyltransferase (ADPT), EC 2.4.2.8
   Adenine + 5-Phospho-alpha-D-ribose 1-diphosphate => AMP + Diphosphate  (cytosol)
   Genes: WP_062409224.1

41. Xanthine dehydrogenase (XAND), EC 1.17.1.4
   H2O + NAD+ + Xanthine => H+ + NADH + Urate  (cytosol)
   Genes: WP_054820022.1 or WP_062407401.1 or WP_062408383.1 or WP_062409783.1 or WP_082660740.1 or WP_082660872.1 or (WP_062409770.1 and WP_062409869.1 and WP_062409870.1)

42. Xanthine phosphoribosyltransferase (XPPT), EC 2.4.2.8
   5-Phospho-alpha-D-ribose 1-diphosphate + Xanthine => Diphosphate + Xanthosine 5'-phosphate  (cytosol)
   Genes: WP_062407212.1 or WP_062409327.1

43. 5'-nucleotidase (XMP) (NTD10), EC 3.1.3.5
   H2O + Xanthosine 5'-phosphate => Phosphate + Xanthosine  (cytosol)
   Genes: WP_062409465.1

44. Cytidylate kinase (CMP) (CYTK1), EC 2.7.4.25
   ATP + CMP <=> ADP + CDP  (cytosol)
   Genes: WP_054818268.1

45. Nucleoside-diphosphate kinase (ATP:CDP) (NDPK3), EC 2.7.4.6
   ATP + CDP <=> ADP + CTP  (cytosol)
   Genes: WP_062409013.1

46. Nucleoside-triphosphatase (CTP) (NTP5), EC 3.6.1.5
   CTP + H2O => CDP + H+ + Phosphate  (cytosol)
   Genes: WP_062407880.1

47. Ribonucleoside-diphosphate reductase (CDP) (RNDR3), EC 1.17.4.1
   CDP + Reduced thioredoxin => DCDP + H2O + Oxidized thioredoxin  (cytosol)
   Genes: WP_054819385.1 or WP_062407158.1 or WP_062407267.1 or (WP_062409460.1 and WP_062409461.1) or (WP_062408433.1 and WP_062408434.1 and WP_062408435.1)

48. Cytidylate kinase (dCMP) (CYTK2), EC 2.7.4.25
   ATP + DCMP <=> ADP + DCDP  (cytosol)
   Genes: WP_054818268.1

49. Nucleoside-diphosphate kinase (ATP:dCDP) (NDPK7), EC 2.7.4.6
   ATP + DCDP <=> ADP + DCTP  (cytosol)
   Genes: WP_062409013.1

50. Nucleoside triphosphate pyrophosphorylase (dctp) (NTPP3), EC 3.6.1.65
   DCTP + H2O => DCMP + H+ + Diphosphate  (cytosol)
   Genes: WP_054820243.1 or WP_082660912.1

51. 5'-nucleotidase (dCMP) (NTD3), EC 3.1.3.89
   DCMP + H2O => Deoxycytidine + Phosphate  (cytosol)
   Genes: WP_062406977.1 or WP_062409465.1

52. Deoxycytidine deaminase (DCYTD), EC 3.5.4.5
   Deoxycytidine + H+ + H2O => Deoxyuridine + Ammonium  (cytosol)
   Genes: WP_062407567.1

53. Deoxyuridine kinase (ATP:Deoxyuridine) (DURIK1), EC 2.7.1.21
   ATP + Deoxyuridine => ADP + DUMP + H+  (cytosol)
   Genes: WP_062410671.1

54. 5'-nucleotidase (dUMP) (NTD1), EC 3.1.3.89
   DUMP + H2O => Deoxyuridine + Phosphate  (cytosol)
   Genes: WP_054818218.1 or WP_054820126.1 or WP_062406977.1 or WP_062407313.1 or WP_062409465.1

55. Thymidylate synthase (TMDS), EC 2.1.1.45
   DUMP + 5,10-Methylenetetrahydrofolate => 7,8-Dihydrofolate + DTMP  (cytosol)
   Genes: WP_062408431.1 or WP_062409708.1

56. DTMP kinase (DTMPK), EC 2.7.4.9
   ATP + DTMP <=> ADP + DTDP  (cytosol)
   Genes: WP_062408505.1 or WP_062410319.1

57. Nucleoside-diphosphate kinase (ATP:dTDP) (NDPK4), EC 2.7.4.6
   ATP + DTDP <=> ADP + DTTP  (cytosol)
   Genes: WP_062409013.1

58. Nucleoside triphosphate pyrophosphorylase (dttp) (NTPP7), EC 3.6.1.19
   DTTP + H2O => DTMP + H+ + Diphosphate  (cytosol)
   Genes: WP_082660912.1

59. 5'-nucleotidase (dTMP) (NTD5), EC 3.1.3.89
   DTMP + H2O => Phosphate + Thymidine  (cytosol)
   Genes: WP_054818218.1 or WP_054820126.1 or WP_062406977.1 or WP_062407313.1 or WP_062409465.1

60. Thymidine kinase (ATP:thymidine) (TMDK1), EC 2.7.1.21
   ATP + Thymidine => ADP + DTMP + H+  (cytosol)
   Genes: WP_062410671.1

61. Uridylate kinase (dUMP) (URIDK2r), EC 2.7.4.9
   ATP + DUMP <=> ADP + DUDP  (cytosol)
   Genes: WP_054818268.1 or WP_062407992.1 or WP_062410319.1

62. Nucleoside-diphosphate kinase (ATP:dUDP) (NDPK6), EC 2.7.4.6
   ATP + DUDP <=> ADP + DUTP  (cytosol)
   Genes: WP_062409013.1

63. DUTP diphosphatase (DUTPDP), EC 3.6.1.23
   DUTP + H2O => DUMP + H+ + Diphosphate  (cytosol)
   Genes: WP_054818109.1

64. Nucleoside triphosphate pyrophosphorylase (ctp) (NTPP4), EC 3.6.1.8
   CTP + H2O => CMP + H+ + Diphosphate  (cytosol)
   Genes: WP_054820243.1 or WP_082660912.1

65. Diguanylate cyclase (DGUNC)
   2 GTP => 2 Diphosphate + Cyclic diguanosine monophosphate  (cytosol)
   Genes: WP_054817107.1 or WP_062407076.1 or WP_062407110.1 or WP_062408676.1 or WP_062409163.1 or WP_062409462.1 or WP_062411125.1 or WP_082660633.1 or WP_082660758.1 or WP_082660935.1

66. GTP amine hydrolysis (spontaneous) (GTPHs)
   GTP + H+ + H2O => Ammonium + XTP  (cytosol)
   Genes: none (spontaneous)

67. Nucleoside triphosphate pyrophosphorylase (xtp) (NTPP11), EC 3.6.1.66
   H2O + XTP => H+ + Diphosphate + Xanthosine 5'-phosphate  (cytosol)
   Genes: WP_062409276.1

68. Linear diguanylate phosphodiesterase (LDGUNPD)
   H2O + 5-Phosphoguanylyl(3->5)guanosine => 2 GMP + H+  (cytosol)

69. Nucleoside-diphosphate kinase (ATP:GDP) (NDPK1), EC 2.7.4.6
   ATP + GDP <=> ADP + GTP  (cytosol)
   Genes: WP_062409013.1

70. Nucleoside-diphosphate kinase (ATP:UDP) (NDPK2), EC 2.7.4.6
   ATP + UDP <=> ADP + UTP  (cytosol)
   Genes: WP_062409013.1

71. Nucleoside triphosphate pyrophosphorylase (utp) (NTPP8), EC 3.6.1.8
   H2O + UTP => H+ + Diphosphate + UMP  (cytosol)
   Genes: WP_082660912.1

72. Nicotinate-nucleotide adenylyltransferase (NNATr), EC 2.7.7.18
   ATP + H+ + Nicotinate D-ribonucleotide <=> Deamino-NAD+ + Diphosphate  (cytosol)
   Genes: WP_062407481.1

73. 5'-nucleotidase (CMP) (NTD4), EC 3.1.3.91
   CMP + H2O => Cytidine + Phosphate  (cytosol)
   Genes: WP_062409465.1

74. Cytidine deaminase (CYTD), EC 3.5.4.5
   Cytidine + H+ + H2O => Ammonium + Uridine  (cytosol)
   Genes: WP_062407567.1

75. 5'-nucleotidase (AMP) (NTD7), EC 3.1.3.5
   AMP + H2O => Adenosine + Phosphate  (cytosol)
   Genes: WP_062409465.1

76. Nucleoside-triphosphatase (GTP) (NTP3), EC 3.6.5.6
   GTP + H2O => GDP + H+ + Phosphate  (cytosol)
   Genes: WP_062407880.1

77. Nucleoside triphosphate pyrophosphorylase (gtp) (NTPP2), EC 3.6.1.8
   GTP + H2O => GMP + H+ + Diphosphate  (cytosol)
   Genes: WP_062407539.1 or WP_062409378.1 or WP_082660912.1

78. Nucleoside triphosphate pyrophosphorylase (atp) (NTPP6), EC 3.6.1.8
   ATP + H2O => AMP + H+ + Diphosphate  (cytosol)
   Genes: WP_082660912.1

79. Nucleoside triphosphate tripolyhydrolase (NTPTP2)
   GTP + H2O => Guanosine + Inorganic triphosphate  (cytosol)
   Genes: WP_062409989.1

80. Ribonucleoside-diphosphate reductase (ADP) (RNDR1), EC 1.17.4.1
   ADP + Reduced thioredoxin => DADP + H2O + Oxidized thioredoxin  (cytosol)
   Genes: WP_054819385.1 or WP_062407158.1 or WP_062407267.1 or (WP_062409460.1 and WP_062409461.1) or (WP_062408433.1 and WP_062408434.1 and WP_062408435.1)

81. Deoxyadenylate kinase (DADK), EC 2.7.4.3
   ATP + DAMP <=> ADP + DADP  (cytosol)
   Genes: WP_062410379.1 or WP_062410954.1

82. Nucleoside-diphosphate kinase (ATP:dADP) (NDPK8), EC 2.7.4.6
   ATP + DADP <=> ADP + DATP  (cytosol)
   Genes: WP_062409013.1

83. DATP amine hydrolysis (spontaneous) (DATPHs)
   DATP + H+ + H2O => DITP + Ammonium  (cytosol)
   Genes: none (spontaneous)

84. Nucleoside triphosphate pyrophosphorylase (ditp) (NTPP10), EC 3.6.1.66
   DITP + H2O => DIMP + H+ + Diphosphate  (cytosol)
   Genes: WP_062409276.1 or WP_082660912.1

85. 5'-nucleotidase (dIMP) (NTD12)
   DIMP + H2O => Deoxyinosine + Phosphate  (cytosol)
   Genes: WP_062406977.1

86. Nucleoside triphosphate pyrophosphorylase (datp) (NTPP5), EC 3.6.1.19
   DATP + H2O => DAMP + H+ + Diphosphate  (cytosol)
   Genes: WP_082660912.1

87. 5'-nucleotidase (dAMP) (NTD6), EC 3.1.3.89
   DAMP + H2O => Deoxyadenosine + Phosphate  (cytosol)
   Genes: WP_062406977.1 or WP_062409465.1

88. Ribonucleoside-diphosphate reductase (GDP) (RNDR2), EC 1.17.4.1
   GDP + Reduced thioredoxin => DGDP + H2O + Oxidized thioredoxin  (cytosol)
   Genes: WP_054819385.1 or WP_062407158.1 or WP_062407267.1 or (WP_062409460.1 and WP_062409461.1) or (WP_062408433.1 and WP_062408434.1 and WP_062408435.1)

89. Deoxyguanylate kinase (dGMP:ATP) (DGK1), EC 2.7.4.8
   ATP + DGMP <=> ADP + DGDP  (cytosol)
   Genes: WP_062407867.1 or WP_062409975.1

90. Nucleoside-diphosphate kinase (ATP:dGDP) (NDPK5), EC 2.7.4.6
   ATP + DGDP <=> ADP + DGTP  (cytosol)
   Genes: WP_062409013.1

91. Nucleoside triphosphate pyrophosphorylase (dgtp) (NTPP1), EC 3.6.1.19
   DGTP + H2O => DGMP + H+ + Diphosphate  (cytosol)
   Genes: WP_062407539.1 or WP_062409378.1 or WP_082660912.1

92. 5'-nucleotidase (dGMP) (NTD8), EC 3.1.3.89
   DGMP + H2O => Deoxyguanosine + Phosphate  (cytosol)
   Genes: WP_062406977.1 or WP_062409465.1

93. Nucleoside triphosphate tripolyhydrolase (NTPTP1), EC 3.1.5.1
   DGTP + H2O => Deoxyguanosine + Inorganic triphosphate  (cytosol)
   Genes: WP_062409989.1

94. Ribonucleoside-diphosphate reductase (UDP) (RNDR4), EC 1.17.4.1
   Reduced thioredoxin + UDP => DUDP + H2O + Oxidized thioredoxin  (cytosol)
   Genes: WP_054819385.1 or WP_062407158.1 or WP_062407267.1 or (WP_062409460.1 and WP_062409461.1) or (WP_062408433.1 and WP_062408434.1 and WP_062408435.1)

Genes: WP_062409465.1, WP_062409553.1, WP_082660835.1, WP_062406317.1, WP_062409570.1, WP_062410379.1, WP_082660650.1, WP_062409224.1, WP_062408378.1, WP_062407567.1, WP_054818268.1, WP_062410954.1, WP_062407867.1, WP_062409975.1, WP_054817107.1, WP_062407076.1, WP_062407110.1, WP_062408676.1, WP_062409163.1, WP_062409462.1, WP_062411125.1, WP_082660633.1, WP_082660758.1, WP_082660935.1, WP_062408505.1, WP_062410319.1, WP_062410671.1, WP_062408911.1, WP_062408913.1, WP_054818109.1, WP_054819654.1, WP_054820022.1, WP_062408383.1, WP_062409783.1, WP_082660740.1, WP_082660872.1, WP_062409770.1, WP_062409869.1, WP_062409870.1, WP_062409013.1, WP_062407481.1, WP_054818218.1, WP_054820126.1, WP_062406977.1, WP_062407313.1, WP_062407880.1, WP_062407539.1, WP_062409378.1, WP_082660912.1, WP_062409276.1, WP_054820243.1, WP_062409989.1, WP_062409630.1, WP_082660630.1, WP_054819637.1, WP_054817789.1, WP_062406623.1, WP_062408865.1, WP_062409348.1, WP_054819385.1, WP_062407158.1, WP_062407267.1, WP_062409460.1, WP_062409461.1, WP_062408433.1, WP_062408434.1, WP_062408435.1, WP_062408431.1, WP_062409708.1, WP_062407992.1, WP_054817707.1, WP_054818103.1, WP_062410946.1, WP_062407401.1, WP_062407212.1, WP_062409327.1